Target: Jph4
Organism: Rattus norvegicus (translated from human by orthology)
Evidence: text mining, prediction, high-throughput screens or automatic expansion of pathway diagrams; not curated as such by hand
Identifier: D3ZGW2

Text-mined or predicted regulation:
1. Transcription factors without a cited paper, each regulates transcription of Jph4: A0A8I5ZMQ8 [ENCODE-proximal, PAZAR, DoRothEA confidence D]; A6JL60, A6KID6, E2f6, Egr1, Ep300, Gata2, Max, Myc, Tal1, Zbtb7a [ENCODE-distal]; Atf3, Tcf12 [ENCODE-proximal]; Ets1, Hnf4a, Tfap2c [PAZAR, DoRothEA confidence D]; Zfx [ReMap, DoRothEA confidence D]